Glutathione metabolism in 'Nostoc azollae' 0708
Subsystem of KBase model GCF_000196515.1, a genome-scale metabolic model of 'Nostoc azollae' 0708. It holds 4 reactions and 7 genes.
The model file names no subsystems; reactions are grouped by the subsystem or pathway that their identifiers have in BiGG, VMH, KEGG or MetaCyc, so a group may be only a fragment of its pathway.

reaction | equation | compartment | EC | gene rule | PMID
rxn00351_c0: gamma-L-Glutamyl-L-cysteine:glycine ligase (ADP-forming) | ATP + Glycine + gamma-Glutamylcysteine -> ADP + Phosphate + GSH + H+ | cytosol | 6.3.2.3 | AAZO_RS09065 | -
rxn00350_c0: glutathione gamma-glutamylaminopeptidase | H2O + GSH <-> L-Glutamate + Cys-Gly | cytosol | 2.3.2.2, 3.4.19.13 | AAZO_RS20955 | -
rxn00650_c0: L-cysteinylglycine dipeptidase | H2O + Cys-Gly <-> Glycine + L-Cysteine | cytosol | 3.4.11.1, 3.4.11.2, 3.4.11.23 | (AAZO_RS00850 and AAZO_RS01570) or AAZO_RS09545 or AAZO_RS11170 or AAZO_RS11170 | -
rxn00086_c0: glutathione:NADP+ oxidoreductase | NADP + 2 GSH <-> NADPH + H+ + Oxidized glutathione | cytosol | 1.6.4.2, 1.8.1.7 | AAZO_RS14495 | -

Genes: AAZO_RS09065, AAZO_RS00850, AAZO_RS01570, AAZO_RS09545, AAZO_RS11170, AAZO_RS20955, AAZO_RS14495